# Peptidoglycan biosynthesis - Caproiciproducens sp. NJN-50
KEGG pathway capr00550
Organism: Caproiciproducens sp. NJN-50 (Prokaryotes > Bacteria > Clostridia > Caproiciproducens)
Genes are placed on KEGG's reference pathway by orthology. The organism may not use every step.
Class: Metabolism > Glycan biosynthesis and metabolism

Peptidoglycan is a macromolecule made of long aminosugar strands cross-linked by short peptides. It forms the cell wall in bacteria surrounding the cytoplasmic membrane. The glycan strands are typically comprised of repeating N-acetylglucosamine (GlcNAc) and N-acetylmuramic acid (MurNAc) disaccharides. Each MurNAc is linked to a peptide of three to five amino acid residues. Disaccharide subunits are first assembled on the cytoplasmic side of the bacterial membrane on a polyisoprenoid anchor (lipid I and II). Polymerization of disaccharide subunits by transglycosylases and cross-linking of glycan strands by transpeptidases occur on the other side of the membrane. Bacterial cell wall biosynthesis inhibitors form a major class of antibiotics.

Reactions
UDP-N-acetyl-alpha-D-glucosamine => UDP-N-acetyl-3-(1-carboxyvinyl)-D-glucosamine. Phosphoenolpyruvate + UDP-N-acetyl-alpha-D-glucosamine <=> UDP-N-acetyl-3-(1-carboxyvinyl)-D-glucosamine + Orthophosphate (R00660, EC 2.5.1.7). Catalysed by UDP-N-acetylglucosamine 1-carboxyvinyltransferase: EQM14_07805, murA (EQM14_10400).
UDP-N-acetyl-3-(1-carboxyvinyl)-D-glucosamine => UDP-N-acetylmuramate. UDP-N-acetylmuramate + NAD+ <=> UDP-N-acetyl-3-(1-carboxyvinyl)-D-glucosamine + NADH + H+ (R03191, EC 1.3.1.98). Catalysed by UDP-N-acetylmuramate dehydrogenase: murB (EQM14_05550).
UDP-N-acetylmuramate => UDP-N-acetylmuramoyl-L-alanine. ATP + UDP-N-acetylmuramate + L-Alanine <=> ADP + Orthophosphate + UDP-N-acetylmuramoyl-L-alanine (R03193, EC 6.3.2.8). Catalysed by UDP-N-acetylmuramate--alanine ligase: murC (EQM14_08060).
UDP-N-acetylmuramoyl-L-alanine => UDP-N-acetylmuramoyl-L-alanyl-D-glutamate. ATP + UDP-N-acetylmuramoyl-L-alanine + D-Glutamate <=> ADP + Orthophosphate + UDP-N-acetylmuramoyl-L-alanyl-D-glutamate (R02783, EC 6.3.2.9). Catalysed by UDP-N-acetylmuramoylalanine--D-glutamate ligase: EQM14_01380.
UDP-N-acetylmuramoyl-L-alanyl-gamma-D-glutamyl-L-lysine + D-Alanyl-D-alanine => UDPMurNAc(oyl-L-Ala-D-gamma-Glu-L-Lys-D-Ala-D-Ala). ATP + UDP-N-acetylmuramoyl-L-alanyl-gamma-D-glutamyl-L-lysine + D-Alanyl-D-alanine <=> ADP + Orthophosphate + UDPMurNAc(oyl-L-Ala-D-gamma-Glu-L-Lys-D-Ala-D-Ala) (R04573, EC 6.3.2.10). Catalysed by UDP-N-acetylmuramoyl-tripeptide--D-alanyl-D-alanine ligase: EQM14_06915.
UDPMurNAc(oyl-L-Ala-D-gamma-Glu-L-Lys-D-Ala-D-Ala) + di-trans,poly-cis-Undecaprenyl phosphate => MurAc(oyl-L-Ala-D-gamma-Glu-L-Lys-D-Ala-D-Ala)-diphospho-undecaprenol. UDPMurNAc(oyl-L-Ala-D-gamma-Glu-L-Lys-D-Ala-D-Ala) + di-trans,poly-cis-Undecaprenyl phosphate <=> UMP + MurAc(oyl-L-Ala-D-gamma-Glu-L-Lys-D-Ala-D-Ala)-diphospho-undecaprenol (R05629, EC 2.7.8.13). Catalysed by phospho-N-acetylmuramoyl-pentapeptide-transferase: EQM14_10415.
MurAc(oyl-L-Ala-D-gamma-Glu-L-Lys-D-Ala-D-Ala)-diphospho-undecaprenol => Undecaprenyl-diphospho-N-acetylmuramoyl-(N-acetylglucosamine)-L-alanyl-gamma-D-glutamyl-L-lysyl-D-alanyl-D-alanine. MurAc(oyl-L-Ala-D-gamma-Glu-L-Lys-D-Ala-D-Ala)-diphospho-undecaprenol + UDP-N-acetyl-alpha-D-glucosamine <=> Undecaprenyl-diphospho-N-acetylmuramoyl-(N-acetylglucosamine)-L-alanyl-gamma-D-glutamyl-L-lysyl-D-alanyl-D-alanine + UDP (R05662, EC 2.4.1.227). Catalysed by UDP-N-acetylglucosamine--N-acetylmuramyl-(pentapeptide) pyrophosphoryl-undecaprenol N-acetylglucosamine transferase: murG (EQM14_10405).
UDP-N-acetylmuramoyl-L-alanyl-D-glutamate => UDP-N-acetylmuramoyl-L-alanyl-gamma-D-glutamyl-meso-2,6-diaminopimelate. ATP + UDP-N-acetylmuramoyl-L-alanyl-D-glutamate + meso-2,6-Diaminoheptanedioate <=> ADP + Orthophosphate + UDP-N-acetylmuramoyl-L-alanyl-gamma-D-glutamyl-meso-2,6-diaminopimelate (R02788, EC 6.3.2.13). Catalysed by UDP-N-acetylmuramoyl-L-alanyl-D-glutamate--2,6-diaminopimelate ligase: EQM14_06910.
UDP-N-acetylmuramoyl-L-alanyl-gamma-D-glutamyl-meso-2,6-diaminopimelate + D-Alanyl-D-alanine => UDP-N-acetylmuramoyl-L-alanyl-D-glutamyl-6-carboxy-L-lysyl-D-alanyl-D-alanine. ATP + UDP-N-acetylmuramoyl-L-alanyl-gamma-D-glutamyl-meso-2,6-diaminopimelate + D-Alanyl-D-alanine <=> ADP + Orthophosphate + UDP-N-acetylmuramoyl-L-alanyl-D-glutamyl-6-carboxy-L-lysyl-D-alanyl-D-alanine (R04617, EC 6.3.2.10). Catalysed by UDP-N-acetylmuramoyl-tripeptide--D-alanyl-D-alanine ligase: EQM14_06915.
UDP-N-acetylmuramoyl-L-alanyl-D-glutamyl-6-carboxy-L-lysyl-D-alanyl-D-alanine + di-trans,poly-cis-Undecaprenyl phosphate => Undecaprenyl-diphospho-N-acetylmuramoyl-L-alanyl-D-glutamyl-meso-2,6-diaminopimeloyl-D-alanyl-D-alanine. UDP-N-acetylmuramoyl-L-alanyl-D-glutamyl-6-carboxy-L-lysyl-D-alanyl-D-alanine + di-trans,poly-cis-Undecaprenyl phosphate <=> UMP + Undecaprenyl-diphospho-N-acetylmuramoyl-L-alanyl-D-glutamyl-meso-2,6-diaminopimeloyl-D-alanyl-D-alanine (R05630, EC 2.7.8.13). Catalysed by phospho-N-acetylmuramoyl-pentapeptide-transferase: EQM14_10415.
Undecaprenyl-diphospho-N-acetylmuramoyl-L-alanyl-D-glutamyl-meso-2,6-diaminopimeloyl-D-alanyl-D-alanine => Undecaprenyl-diphospho-N-acetylmuramoyl-(N-acetylglucosamine)-L-alanyl-D-glutamyl-meso-2,6-diaminopimeloyl-D-alanyl-D-alanine. Undecaprenyl-diphospho-N-acetylmuramoyl-L-alanyl-D-glutamyl-meso-2,6-diaminopimeloyl-D-alanyl-D-alanine + UDP-N-acetyl-alpha-D-glucosamine <=> Undecaprenyl-diphospho-N-acetylmuramoyl-(N-acetylglucosamine)-L-alanyl-D-glutamyl-meso-2,6-diaminopimeloyl-D-alanyl-D-alanine + UDP (R05032, EC 2.4.1.227). Catalysed by UDP-N-acetylglucosamine--N-acetylmuramyl-(pentapeptide) pyrophosphoryl-undecaprenol N-acetylglucosamine transferase: murG.
UDP-N-acetyl-3-(1-carboxyvinyl)-D-glucosamine => UDP-N-acetylmuramate. UDP-N-acetylmuramate + NADP+ <=> UDP-N-acetyl-3-(1-carboxyvinyl)-D-glucosamine + NADPH + H+ (R03192, EC 1.3.1.98). Catalysed by UDP-N-acetylmuramate dehydrogenase: murB.
D-Alanine <=> D-Alanyl-D-alanine. ATP + 2 D-Alanine <=> ADP + Orthophosphate + D-Alanyl-D-alanine (R01150, EC 6.3.2.4). Catalysed by D-alanine-D-alanine ligase: EQM14_05770.
trans,trans-Farnesyl diphosphate => di-trans,poly-cis-Undecaprenyl diphosphate. trans,trans-Farnesyl diphosphate + 8 Isopentenyl diphosphate <=> di-trans,poly-cis-Undecaprenyl diphosphate + 8 Diphosphate (R06447, EC 2.5.1.31). Catalysed by undecaprenyl diphosphate synthase: EQM14_05275, EQM14_08160.
di-trans,poly-cis-Undecaprenyl diphosphate => di-trans,poly-cis-Undecaprenyl phosphate. di-trans,poly-cis-Undecaprenyl diphosphate + H2O <=> di-trans,poly-cis-Undecaprenyl phosphate + Orthophosphate (R05627, EC 3.6.1.27). Catalysed by undecaprenyl-diphosphatase: EQM14_12320.

Other genes on the map
EQM14_03015: penicillin-binding protein A [K05364]
EQM14_03020: FHA domain-containing protein [K03588; EC 2.4.99.28]
EQM14_05205: D-alanyl-D-alanine carboxypeptidase [K07258; EC 3.4.16.4]
EQM14_05580: transglycosylase [K05366; EC 2.4.99.28, 3.4.16.4]
EQM14_06205: D-alanyl-D-alanine carboxypeptidase [K07258; EC 3.4.16.4]
EQM14_06265: D-alanyl-D-alanine carboxypeptidase [K07258; EC 3.4.16.4]
EQM14_06755: D-alanyl-D-alanine carboxypeptidase family protein [K07260; EC 3.4.17.14]
EQM14_07170: penicillin-binding protein 2 [K05515; EC 3.4.16.4]
EQM14_07495: hypothetical protein [K07260; EC 3.4.17.14]
EQM14_08475: peptidoglycan glycosyltransferase [K05837; EC 2.4.99.28]
EQM14_10410: cell division protein FtsW [K03588; EC 2.4.99.28]
EQM14_10425: stage V sporulation protein D (sporulation-specific penicillin-binding protein) [K08384]
EQM14_15325: penicillin-binding protein [K05515; EC 3.4.16.4]

Compounds on the reference map, across all species
UDP-N-acetyl-alpha-D-glucosamine; D-Alanine; trans,trans-Farnesyl diphosphate; UDP-N-acetylmuramoyl-L-alanyl-D-glutamate; D-Alanyl-D-alanine; UDP-N-acetylmuramate; UDP-N-acetylmuramoyl-L-alanine; di-trans,poly-cis-Undecaprenyl diphosphate; UDP-N-acetyl-3-(1-carboxyvinyl)-D-glucosamine; UDPMurNAc(oyl-L-Ala-D-gamma-Glu-L-Lys-D-Ala-D-Ala); MurAc(oyl-L-Ala-D-gamma-Glu-L-Lys-D-Ala-D-Ala)-diphospho-undecaprenol; UDP-N-acetylmuramoyl-L-alanyl-gamma-D-glutamyl-meso-2,6-diaminopimelate; UDP-N-acetylmuramoyl-L-alanyl-D-glutamyl-6-carboxy-L-lysyl-D-alanyl-D-alanine; UDP-N-acetylmuramoyl-L-alanyl-gamma-D-glutamyl-L-lysine; Undecaprenyl-diphospho-N-acetylmuramoyl-(N-acetylglucosamine)-L-alanyl-gamma-D-glutamyl-L-lysyl-D-alanyl-D-alanine; Undecaprenyl-diphospho-N-acetylmuramoyl-(N-acetylglucosamine)-L-alanyl-D-isoglutaminyl-L-lysyl-D-alanyl-D-alanine; Undecaprenyl-diphospho-N-acetylmuramoyl-(N-acetylglucosamine)-L-alanyl-D-isoglutaminyl-L-lysyl-(glycyl)5-D-alanyl-D-alanine; Crosslinked peptidoglycan; Undecaprenyl-diphospho-N-acetylmuramoyl-L-alanyl-D-glutamyl-meso-2,6-diaminopimeloyl-D-alanyl-D-alanine; Undecaprenyl-diphospho-N-acetylmuramoyl-(N-acetylglucosamine)-L-alanyl-D-glutamyl-meso-2,6-diaminopimeloyl-D-alanyl-D-alanine; Undecaprenyl-diphospho-N-acetylmuramoyl-(N-acetylglucosamine)-L-alanyl-D-isoglutaminyl-L-lysyl-(glycyl)-D-alanyl-D-alanine; Undecaprenyl-diphospho-N-acetylmuramoyl-(N-acetylglucosamine)-L-alanyl-D-isoglutaminyl-L-lysyl-(glycyl)3-D-alanyl-D-alanine; Undecaprenyl-diphospho-N-acetylmuramoyl-(N-acetylglucosamine)-L-alanyl-gamma-D-glutamyl-L-lysyl-(L-alanyl-L-alanyl)-D-alanyl-D-alanine; Undecaprenyl-diphospho-N-acetylmuramoyl-(N-acetylglucosamine)-L-alanyl-gamma-D-glutamyl-L-lysyl-(L-alanyl)-D-alanyl-D-alanine; di-trans,poly-cis-Undecaprenyl phosphate; di-trans,poly-cis-Undecaprenol; UDP-N-acetyl-alpha-D-muramoyl-L-alanyl-L-glutamate

Related pathways
D-Amino acid metabolism; Amino sugar and nucleotide sugar metabolism; Terpenoid backbone biosynthesis
